Pathway: DNA replication - Brenneria rubrifaciens
KEGG pathway brb03030
Organism: Brenneria rubrifaciens (Prokaryotes > Bacteria > Enterobacteria > Brenneria)
Derived from the reference map by orthology, which does not show that the pathway is active here.
Class: Genetic Information Processing > Replication and repair

A complex network of interacting proteins and enzymes is required for DNA replication. Generally, DNA replication follows a multistep enzymatic pathway. At the DNA replication fork, a DNA helicase (DnaB or MCM complex) precedes the DNA synthetic machinery and unwinds the duplex parental DNA in cooperation with the SSB or RPA. On the leading strand, replication occurs continuously in a 5 to 3 direction, whereas on the lagging strand, DNA replication occurs discontinuously by synthesis and joining of short Okazaki fragments. In prokaryotes, the leading strand replication apparatus consists of a DNA polymerase (pol III core), a sliding clamp (beta), and a clamp loader (gamma delta complex). The DNA primase (DnaG) is needed to form RNA primers. Normally, during replication of the lagging-strand DNA template, an RNA primer is removed either by an RNase H or by the 5 to 3 exonuclease activity of DNA pol I, and the DNA ligase joins the Okazaki fragments. In eukaryotes, three DNA polymerases (alpha, delta, and epsilon) have been identified. DNA primase forms a permanent complex with DNA polymerase alpha. PCNA and RFC function as a clamp and a clamp loader. FEN 1 and RNase H1 remove the RNA from the Okazaki fragments and DNA ligase I joins the DNA.

## Genes
  EH207_09680: DNA polymerase III subunit theta [K02345; EC 2.7.7.7]
  EH207_16310: DNA polymerase III subunit epsilon [K02342; EC 2.7.7.7]
  EH207_03820: DNA polymerase III subunit alpha [K02337; EC 2.7.7.7]
  EH207_04870: DNA polymerase III subunit gamma/tau [K02343; EC 2.7.7.7]
  EH207_07240: DNA polymerase III subunit delta' [K02341; EC 2.7.7.7]
  EH207_05315: DNA polymerase III subunit delta [K02340; EC 2.7.7.7]
  EH207_02535: DNA polymerase III subunit psi [K02344; EC 2.7.7.7]
  EH207_01510: DNA polymerase III subunit chi [K02339; EC 2.7.7.7]
  EH207_00010: DNA polymerase III subunit beta [K02338; EC 2.7.7.7]
  dnaB (EH207_13935): replicative DNA helicase DnaB [K02314; EC 5.6.2.3]
  EH207_02300: DNA primase [K02316; EC 2.7.7.101]
  EH207_13980: single-stranded DNA-binding protein SSB1 [K03111]
  EH207_16315: ribonuclease HI [K03469; EC 3.1.26.4]
  EH207_03815: ribonuclease HII [K03470; EC 3.1.26.4]
  polA (EH207_17630): DNA polymerase I [K02335; EC 2.7.7.7]
  ligA (EH207_13610): NAD-dependent DNA ligase LigA [K01972; EC 6.5.1.2]
  ligB (EH207_17535): NAD-dependent DNA ligase LigB [K01972; EC 6.5.1.2]
